Protein neddylation in Buceros rhinoceros silvestris

Class: Protein modification. Proteins placed by automatic annotation (unreviewed entries).

Other members. Genes: N320_10075 (A0A091HKL4)
